# Benzoate degradation - Bacillus arachidis
KEGG pathway bard00362
Organism: Bacillus arachidis (Prokaryotes > Bacteria > Bacilli > Bacillus)
Projected from a reference pathway through KEGG orthologs, so not all of it need apply to this organism.
Class: Metabolism > Xenobiotics biodegradation and metabolism

Reactions:
  Catechol => 2-Hydroxymuconate semialdehyde. Catechol + Oxygen <=> 2-Hydroxymuconate semialdehyde (R00816, EC 1.13.11.2). Catalysed by catechol 2,3-dioxygenase: QRY57_21515.
  2-Hydroxymuconate <=> gamma-Oxalocrotonate (R03966, EC 5.3.2.6). Catalysed by 4-oxalocrotonate tautomerase: QRY57_26400.
  3-Oxoadipyl-CoA => Succinyl-CoA + Acetyl-CoA. Succinyl-CoA + Acetyl-CoA <=> CoA + 3-Oxoadipyl-CoA (R00829, EC 2.3.1.16). Catalysed by acetyl-CoA acyltransferase: QRY57_24680, QRY57_23085.
  2-Carboxy-2,5-dihydro-5-oxofuran-2-acetate <=> 2-Oxo-2,3-dihydrofuran-5-acetate. 2-Carboxy-2,5-dihydro-5-oxofuran-2-acetate <=> 2-Oxo-2,3-dihydrofuran-5-acetate + CO2 (R03470, EC 4.1.1.44). Catalysed by 4-carboxymuconolactone decarboxylase: QRY57_00440.
  3-Hydroxypimeloyl-CoA => 3-Oxopimeloyl-CoA. 3-Hydroxypimeloyl-CoA + NAD+ <=> 3-Oxopimeloyl-CoA + NADH + H+ (R05305, EC 1.1.1.35). Catalysed by 3-hydroxyacyl-CoA dehydrogenase: QRY57_24685.
  3-Oxopimeloyl-CoA => Glutaryl-CoA. 3-Oxopimeloyl-CoA + CoA <=> Glutaryl-CoA + Acetyl-CoA (R05586, EC 2.3.1.16). Catalysed by acetyl-CoA acyltransferase: QRY57_24680, QRY57_23085.
  Crotonoyl-CoA => (S)-3-Hydroxybutanoyl-CoA. (S)-3-Hydroxybutanoyl-CoA <=> Crotonoyl-CoA + H2O (R03026, EC 4.2.1.17). Catalysed by enoyl-CoA hydratase: QRY57_22275.
  (S)-3-Hydroxybutanoyl-CoA => Acetoacetyl-CoA. (S)-3-Hydroxybutanoyl-CoA + NADP+ <=> Acetoacetyl-CoA + NADPH + H+ (R01976, EC 1.1.1.157). Catalysed by 3-hydroxybutyryl-CoA dehydrogenase: QRY57_10950, QRY57_23090, QRY57_26250.
  Acetoacetyl-CoA => Acetyl-CoA. 2 Acetyl-CoA <=> CoA + Acetoacetyl-CoA (R00238, EC 2.3.1.16, 2.3.1.9). Catalysed by acetyl-CoA C-acetyltransferase: QRY57_17775, QRY57_19905; acetyl-CoA acyltransferase: QRY57_24680, QRY57_23085.
  Glutaryl-CoA => Glutaconyl-1-CoA. Glutaryl-CoA + Acceptor <=> Glutaconyl-1-CoA + Reduced acceptor (R05579, EC 1.3.99.32). Catalysed by glutaryl-CoA dehydrogenase (non-decarboxylating): QRY57_08555.
  3-Sulfocatechol => 2-Hydroxymuconate. 3-Sulfocatechol + Oxygen + H2O <=> 2-Hydroxymuconate + Sulfite (R07795, EC 1.13.11.2). Catalysed by catechol 2,3-dioxygenase: QRY57_21515.

Compounds on the reference map, across all species:
Pyruvate; Acetyl-CoA; Oxaloacetate; Acetaldehyde; Catechol; Succinyl-CoA; Phenol; 4-Hydroxybenzoate; Benzoate; 2,3-Dihydroxybenzoate; 3,4-Dihydroxybenzoate; Acetoacetyl-CoA; Benzoyl-CoA; Glutaryl-CoA; Hydroquinone; 3-Hydroxybenzoate; 2-Hydroxy-2,4-pentadienoate; 2,5-Dihydroxybenzoate; 2-Hydroxymuconate semialdehyde; 3-Oxoadipate; Crotonoyl-CoA; Pimeloyl-CoA; (S)-3-Hydroxybutanoyl-CoA; 3-Carboxy-cis,cis-muconate; 2-Carboxy-2,5-dihydro-5-oxofuran-2-acetate; Benzene; Resorcinol; 2-Maleylacetate; 3-Oxoadipyl-CoA; Glutaconyl-1-CoA; cis,cis-Muconate; 2-Hydroxymuconate; 4-Methoxybenzoate; Benzene-1,2,4-triol; 4-Hydroxybenzoyl-CoA; gamma-Oxalocrotonate; 2-Oxo-2,3-dihydrofuran-5-acetate; 4-Hydroxy-2-oxopentanoate; 2-Pyrone-4,6-dicarboxylate; 3-Hydroxy-cis,cis-muconate; 4-Oxocyclohexanecarboxylate; cis-1,2-Dihydrobenzene-1,2-diol; 4-Carboxy-4-hydroxy-2-oxoadipate; (1E,3E)-4-Hydroxybuta-1,3-diene-1,2,4-tricarboxylate; trans-4-Hydroxycyclohexanecarboxylate; (1E)-4-Oxobut-1-ene-1,2,4-tricarboxylate; 3-Carboxy-2-hydroxymuconate semialdehyde; 4-Carboxy-2-hydroxymuconate semialdehyde; 3-Carboxy-2,5-dihydro-5-oxofuran-2-acetate; 2-Hydroxy-2-hydropyrone-4,6-dicarboxylate; Parapyruvate; 4-Methylene-2-oxoglutarate; (1R,6S)-1,6-Dihydroxycyclohexa-2,4-diene-1-carboxylate; Cyclohexa-1,5-diene-1-carbonyl-CoA; 2-Aminobenzenesulfonate; 3-Sulfocatechol; 3-Hydroxypimeloyl-CoA; 3-Oxopimeloyl-CoA; 6-Carboxyhex-2-enoyl-CoA; 6-Hydroxycyclohex-1-ene-1-carbonyl-CoA; Cyclohexa-2,5-diene-1-carbonyl-CoA; Cyclohexa-1,4-diene-1-carbonyl-CoA; Cyclohex-1-ene-1-carbonyl-CoA; 2-Hydroxycyclohexane-1-carbonyl-CoA; 2-Oxocyclohexane-1-carbonyl-CoA; 6-Oxocyclohex-1-ene-1-carbonyl-CoA; Cyclohexane-1-carboxylate; Cyclohexane-1-carbonyl-CoA; 5-Carboxy-2-pentenoyl-CoA; (S)-5-Oxo-2,5-dihydrofuran-2-acetate; 3,4-Didehydroadipyl-CoA; 3,4-Didehydroadipyl-CoA semialdehyde; 2,3-Epoxy-2,3-dihydrobenzoyl-CoA; 2,6-Dihydroxybenzoate; cis-4-Hydroxycyclohexane-1-carboxylate; 4-Oxocyclohex-2-ene-1-carboxylate; 4-Oxocyclohex-2,5-dienecarboxylate

Related pathways:
  Glycolysis / Gluconeogenesis; Citrate cycle (TCA cycle); Tyrosine metabolism; Phenylalanine metabolism; Chlorocyclohexane and chlorobenzene degradation; Aminobenzoate degradation; Folate biosynthesis
